Keratan sulfate biosynthesis in Macaca mulatta
Subsystem of 9544 (GEMsforTrophicLevels), a genome-scale metabolic model of Macaca mulatta. It holds 59 reactions and 20 genes.

reaction | equation | compartment | EC | gene rule | PMID
HMR_7335 | CMP-N-acetylneuraminate + l2fn2m2masn -> CMP + H+ + keratan sulfate I biosynthesis, precursor 1 | Golgi apparatus | 2.4.99.6 | ST3GAL4 or ST3GAL3 | -
HMR_7336 | keratan sulfate I biosynthesis, precursor 1 + UDP-N-acetylglucosamine -> H+ + keratan sulfate I biosynthesis, precursor 2 + UDP | Golgi apparatus | - | B3GNT7 or B3GNT3 or B3GNT4 or B3GNT2 or B3GNT8 or B4GAT1 | -
HMR_7337 | keratan sulfate I biosynthesis, precursor 2 + UDP-galactose -> H+ + keratan sulfate I biosynthesis, precursor 3 + UDP | Golgi apparatus | - | B4GALT5 or B4GALT2 or B4GALT3 or B4GALT1 | -
HMR_7338 | keratan sulfate I biosynthesis, precursor 3 + UDP-N-acetylglucosamine -> H+ + keratan sulfate I biosynthesis, precursor 4 + UDP | Golgi apparatus | - | B3GNT7 or B3GNT3 or B3GNT4 or B3GNT2 or B3GNT8 or B4GAT1 | -
HMR_7339 | keratan sulfate I biosynthesis, precursor 4 + PAPS -> H+ + keratan sulfate I biosynthesis, precursor 5 + PAP | Golgi apparatus | 2.8.2.- | CHST6 or CHST2 or CHST4 | -
HMR_7340 | keratan sulfate I biosynthesis, precursor 5 + UDP-galactose -> H+ + keratan sulfate I biosynthesis, precursor 6 + UDP | Golgi apparatus | - | B4GALT5 or B4GALT2 or B4GALT3 or B4GALT1 | -
HMR_7341 | keratan sulfate I biosynthesis, precursor 6 + UDP-N-acetylglucosamine -> H+ + keratan sulfate I biosynthesis, precursor 7 + UDP | Golgi apparatus | - | B3GNT7 or B3GNT3 or B3GNT4 or B3GNT2 or B3GNT8 or B4GAT1 | -
HMR_7342 | keratan sulfate I biosynthesis, precursor 7 + PAPS -> H+ + keratan sulfate I biosynthesis, precursor 8 + PAP | Golgi apparatus | 2.8.2.- | CHST6 or CHST2 or CHST4 | -
HMR_7343 | keratan sulfate I biosynthesis, precursor 8 + UDP-galactose -> H+ + keratan sulfate I biosynthesis, precursor 9 + UDP | Golgi apparatus | - | B4GALT5 or B4GALT2 or B4GALT3 or B4GALT1 | -
HMR_7344 | keratan sulfate I biosynthesis, precursor 9 + UDP-N-acetylglucosamine -> H+ + keratan sulfate I biosynthesis, precursor 10 + UDP | Golgi apparatus | - | B3GNT7 or B3GNT3 or B3GNT4 or B3GNT2 or B3GNT8 or B4GAT1 | -
HMR_7345 | keratan sulfate I biosynthesis, precursor 10 + PAPS -> H+ + keratan sulfate I biosynthesis, precursor 11 + PAP | Golgi apparatus | 2.8.2.- | CHST6 or CHST2 or CHST4 | -
HMR_7346 | keratan sulfate I biosynthesis, precursor 11 + UDP-galactose -> H+ + keratan sulfate I biosynthesis, precursor 12 + UDP | Golgi apparatus | - | B4GALT5 or B4GALT2 or B4GALT3 or B4GALT1 | -
HMR_7347 | keratan sulfate I biosynthesis, precursor 12 + UDP-N-acetylglucosamine -> H+ + keratan sulfate I biosynthesis, precursor 13 + UDP | Golgi apparatus | - | B3GNT7 or B3GNT3 or B3GNT4 or B3GNT2 or B3GNT8 or B4GAT1 | -
HMR_7348 | keratan sulfate I biosynthesis, precursor 13 + PAPS -> H+ + keratan sulfate I biosynthesis, precursor 14 + PAP | Golgi apparatus | 2.8.2.- | CHST6 or CHST2 or CHST4 | -
HMR_7349 | keratan sulfate I biosynthesis, precursor 14 + UDP-galactose -> H+ + keratan sulfate I biosynthesis, precursor 15 + UDP | Golgi apparatus | - | B4GALT5 or B4GALT2 or B4GALT3 or B4GALT1 | -
HMR_7350 | keratan sulfate I biosynthesis, precursor 15 + UDP-N-acetylglucosamine -> H+ + keratan sulfate I biosynthesis, precursor 16 + UDP | Golgi apparatus | - | B3GNT7 or B3GNT3 or B3GNT4 or B3GNT2 or B3GNT8 or B4GAT1 | -
HMR_7351 | keratan sulfate I biosynthesis, precursor 16 + PAPS -> H+ + keratan sulfate I biosynthesis, precursor 17 + PAP | Golgi apparatus | 2.8.2.- | CHST6 or CHST2 or CHST4 | -
HMR_7352 | keratan sulfate I biosynthesis, precursor 17 + UDP-galactose -> H+ + keratan sulfate I biosynthesis, precursor 18 + UDP | Golgi apparatus | - | B4GALT5 or B4GALT2 or B4GALT3 or B4GALT1 | -
HMR_7353 | keratan sulfate I biosynthesis, precursor 18 + UDP-N-acetylglucosamine -> H+ + keratan sulfate I biosynthesis, precursor 19 + UDP | Golgi apparatus | - | B3GNT7 or B3GNT3 or B3GNT4 or B3GNT2 or B3GNT8 or B4GAT1 | -
HMR_7354 | keratan sulfate I biosynthesis, precursor 19 + PAPS -> H+ + keratan sulfate I biosynthesis, precursor 20 + PAP | Golgi apparatus | 2.8.2.- | CHST6 or CHST2 or CHST4 | -
HMR_7355 | keratan sulfate I biosynthesis, precursor 20 + UDP-galactose -> H+ + keratan sulfate I biosynthesis, precursor 21 + UDP | Golgi apparatus | - | B4GALT5 or B4GALT2 or B4GALT3 or B4GALT1 | -
HMR_7356 | keratan sulfate I biosynthesis, precursor 21 + UDP-N-acetylglucosamine -> H+ + keratan sulfate I biosynthesis, precursor 22 + UDP | Golgi apparatus | - | B3GNT7 or B3GNT3 or B3GNT4 or B3GNT2 or B3GNT8 or B4GAT1 | -
HMR_7357 | keratan sulfate I biosynthesis, precursor 22 + PAPS -> H+ + keratan sulfate I biosynthesis, precursor 23 + PAP | Golgi apparatus | 2.8.2.- | CHST6 or CHST2 or CHST4 | -
HMR_7358 | keratan sulfate I biosynthesis, precursor 23 + UDP-galactose -> H+ + keratan sulfate I biosynthesis, precursor 24 + UDP | Golgi apparatus | - | B4GALT5 or B4GALT2 or B4GALT3 or B4GALT1 | -
HMR_7359 | keratan sulfate I biosynthesis, precursor 24 + UDP-N-acetylglucosamine -> H+ + keratan sulfate I biosynthesis, precursor 25 + UDP | Golgi apparatus | - | B3GNT7 or B3GNT3 or B3GNT4 or B3GNT2 or B3GNT8 or B4GAT1 | -
HMR_7360 | keratan sulfate I biosynthesis, precursor 25 + PAPS -> H+ + keratan sulfate I biosynthesis, precursor 26 + PAP | Golgi apparatus | 2.8.2.- | CHST6 or CHST2 or CHST4 | -
HMR_7361 | keratan sulfate I biosynthesis, precursor 26 + UDP-galactose -> H+ + keratan sulfate I biosynthesis, precursor 27 + UDP | Golgi apparatus | - | B4GALT5 or B4GALT2 or B4GALT3 or B4GALT1 | -
HMR_7362 | keratan sulfate I biosynthesis, precursor 27 + UDP-N-acetylglucosamine -> H+ + keratan sulfate I biosynthesis, precursor 28 + UDP | Golgi apparatus | - | B3GNT7 or B3GNT3 or B3GNT4 or B3GNT2 or B3GNT8 or B4GAT1 | -
HMR_7363 | keratan sulfate I biosynthesis, precursor 28 + PAPS -> H+ + keratan sulfate I biosynthesis, precursor 29 + PAP | Golgi apparatus | 2.8.2.- | CHST6 or CHST2 or CHST4 | -
HMR_7364 | keratan sulfate I biosynthesis, precursor 29 + UDP-galactose -> H+ + keratan sulfate I biosynthesis, precursor 30 + UDP | Golgi apparatus | - | B4GALT5 or B4GALT2 or B4GALT3 or B4GALT1 | -
HMR_7365 | keratan sulfate I biosynthesis, precursor 30 + UDP-N-acetylglucosamine -> H+ + keratan sulfate I biosynthesis, precursor 31 + UDP | Golgi apparatus | - | B3GNT7 or B3GNT3 or B3GNT4 or B3GNT2 or B3GNT8 or B4GAT1 | -
HMR_7366 | keratan sulfate I biosynthesis, precursor 31 + PAPS -> H+ + keratan sulfate I biosynthesis, precursor 32 + PAP | Golgi apparatus | 2.8.2.- | CHST6 or CHST2 or CHST4 | -
HMR_7367 | keratan sulfate I biosynthesis, precursor 32 + UDP-galactose -> H+ + keratan sulfate I biosynthesis, precursor 33 + UDP | Golgi apparatus | - | B4GALT5 or B4GALT2 or B4GALT3 or B4GALT1 | -
HMR_7368 | keratan sulfate I biosynthesis, precursor 33 + UDP-N-acetylglucosamine -> H+ + keratan sulfate I biosynthesis, precursor 34 + UDP | Golgi apparatus | - | B3GNT7 or B3GNT3 or B3GNT4 or B3GNT2 or B3GNT8 or B4GAT1 | -
HMR_7369 | keratan sulfate I biosynthesis, precursor 34 + PAPS -> H+ + keratan sulfate I biosynthesis, precursor 35 + PAP | Golgi apparatus | 2.8.2.- | CHST6 or CHST2 or CHST4 | -
HMR_7370 | keratan sulfate I biosynthesis, precursor 35 + UDP-galactose -> H+ + keratan sulfate I biosynthesis, precursor 36 + UDP | Golgi apparatus | - | B4GALT5 or B4GALT2 or B4GALT3 or B4GALT1 | -
HMR_7371 | keratan sulfate I biosynthesis, precursor 36 + PAPS -> H+ + keratan sulfate I + PAP | Golgi apparatus | 2.8.2.17, 2.8.2.21 | CHST1 or CHST7 or CHST3 | -
HMR_7442 | CMP-N-acetylneuraminate + core 2 -> CMP + H+ + keratan sulfate II biosynthesis, precursor 1 | Golgi apparatus | 2.4.99.4 | ST3GAL4 or ST3GAL1 or ST3GAL2 | -
HMR_7443 | keratan sulfate II biosynthesis, precursor 1 + UDP-galactose -> H+ + keratan sulfate II biosynthesis, precursor 2 + UDP | Golgi apparatus | - | B4GALT5 or B4GALT2 or B4GALT3 or B4GALT1 | -
HMR_7444 | keratan sulfate II biosynthesis, precursor 2 + UDP-N-acetylglucosamine -> H+ + keratan sulfate II biosynthesis, precursor 3 + UDP | Golgi apparatus | - | B3GNT7 or B3GNT3 or B3GNT4 or B3GNT2 or B3GNT8 or B4GAT1 | -
HMR_7445 | keratan sulfate II biosynthesis, precursor 3 + UDP-galactose -> H+ + keratan sulfate II biosynthesis, precursor 4 + UDP | Golgi apparatus | - | B4GALT5 or B4GALT2 or B4GALT3 or B4GALT1 | -
HMR_7446 | keratan sulfate II biosynthesis, precursor 4 + UDP-N-acetylglucosamine -> H+ + keratan sulfate II biosynthesis, precursor 5 + UDP | Golgi apparatus | - | B3GNT7 or B3GNT3 or B3GNT4 or B3GNT2 or B3GNT8 or B4GAT1 | -
HMR_7447 | keratan sulfate II biosynthesis, precursor 5 + PAPS -> H+ + keratan sulfate II biosynthesis, precursor 6 + PAP | Golgi apparatus | 2.8.2.- | CHST6 or CHST2 or CHST4 | -
HMR_7448 | keratan sulfate II biosynthesis, precursor 6 + UDP-galactose -> H+ + keratan sulfate II biosynthesis, precursor 7 + UDP | Golgi apparatus | - | B4GALT5 or B4GALT2 or B4GALT3 or B4GALT1 | -
HMR_7449 | keratan sulfate II biosynthesis, precursor 7 + UDP-N-acetylglucosamine -> H+ + keratan sulfate II biosynthesis, precursor 8 + UDP | Golgi apparatus | - | B3GNT7 or B3GNT3 or B3GNT4 or B3GNT2 or B3GNT8 or B4GAT1 | -
HMR_7450 | keratan sulfate II biosynthesis, precursor 8 + PAPS -> H+ + keratan sulfate II biosynthesis, precursor 9 + PAP | Golgi apparatus | 2.8.2.- | CHST6 or CHST2 or CHST4 | -
HMR_7451 | keratan sulfate II biosynthesis, precursor 9 + UDP-galactose -> H+ + keratan sulfate II biosynthesis, precursor 10 + UDP | Golgi apparatus | - | B4GALT5 or B4GALT2 or B4GALT3 or B4GALT1 | -
HMR_7452 | keratan sulfate II biosynthesis, precursor 10 + PAPS -> H+ + keratan sulfate II (core 2-linked) + PAP | Golgi apparatus | 2.8.2.17, 2.8.2.21 | CHST1 or CHST7 or CHST3 | -
HMR_7471 | core 4 + 2 UDP-galactose -> 2 H+ + keratan sulfate II (core 4-linked), biosynthesis, precursor 1 + 2 UDP | Golgi apparatus | - | B4GALT5 or B4GALT2 or B4GALT3 or B4GALT1 | -
HMR_7472 | CMP-N-acetylneuraminate + keratan sulfate II (core 4-linked), biosynthesis, precursor 1 -> CMP + H+ + keratan sulfate II (core 4-linked), biosynthesis, precursor 2 | Golgi apparatus | 2.4.99.4 | ST3GAL4 or ST3GAL1 or ST3GAL2 | -
HMR_7473 | keratan sulfate II (core 4-linked), biosynthesis, precursor 2 + UDP-N-acetylglucosamine -> H+ + keratan sulfate II (core 4-linked), biosynthesis, precursor 3 + UDP | Golgi apparatus | - | B3GNT7 or B3GNT3 or B3GNT4 or B3GNT2 or B3GNT8 or B4GAT1 | -
HMR_7474 | keratan sulfate II (core 4-linked), biosynthesis, precursor 3 + UDP-galactose -> H+ + keratan sulfate II (core 4-linked), biosynthesis, precursor 4 + UDP | Golgi apparatus | - | B4GALT5 or B4GALT2 or B4GALT3 or B4GALT1 | -
HMR_7475 | keratan sulfate II (core 4-linked), biosynthesis, precursor 4 + UDP-N-acetylglucosamine -> H+ + keratan sulfate II (core 4-linked), biosynthesis, precursor 5 + UDP | Golgi apparatus | - | B3GNT7 or B3GNT3 or B3GNT4 or B3GNT2 or B3GNT8 or B4GAT1 | -
HMR_7476 | keratan sulfate II (core 4-linked), biosynthesis, precursor 5 + PAPS -> H+ + keratan sulfate II (core 4-linked), biosynthesis, precursor 6 + PAP | Golgi apparatus | 2.8.2.- | CHST6 or CHST2 or CHST4 | -
HMR_7477 | keratan sulfate II (core 4-linked), biosynthesis, precursor 6 + UDP-galactose -> H+ + keratan sulfate II (core 4-linked), biosynthesis, precursor 7 + UDP | Golgi apparatus | - | B4GALT5 or B4GALT2 or B4GALT3 or B4GALT1 | -
HMR_7478 | keratan sulfate II (core 4-linked), biosynthesis, precursor 7 + UDP-N-acetylglucosamine -> H+ + keratan sulfate II (core 4-linked), biosynthesis, precursor 8 + UDP | Golgi apparatus | - | B3GNT7 or B3GNT3 or B3GNT4 or B3GNT2 or B3GNT8 or B4GAT1 | -
HMR_7479 | keratan sulfate II (core 4-linked), biosynthesis, precursor 8 + PAPS -> H+ + keratan sulfate II (core 4-linked), biosynthesis, precursor 9 + PAP | Golgi apparatus | 2.8.2.- | CHST6 or CHST2 or CHST4 | -
HMR_7480 | keratan sulfate II (core 4-linked), biosynthesis, precursor 9 + UDP-galactose -> H+ + keratan sulfate II (core 4-linked), biosynthesis, precursor 10 + UDP | Golgi apparatus | - | B4GALT5 or B4GALT2 or B4GALT3 or B4GALT1 | -
HMR_7481 | keratan sulfate II (core 4-linked), biosynthesis, precursor 10 + PAPS -> H+ + keratan sulfate II (core 4-linked) + PAP | Golgi apparatus | 2.8.2.17, 2.8.2.21 | CHST1 or CHST7 or CHST3 | -

Genes: ST3GAL4, ST3GAL3, B3GNT7, B3GNT3, B3GNT4, B3GNT2, B3GNT8, B4GAT1, B4GALT5, B4GALT2, B4GALT3, B4GALT1, CHST6, CHST2, CHST4, CHST1, CHST7, CHST3, ST3GAL1, ST3GAL2